Organism: Capnocytophaga leadbetteri. Proteins placed by automatic annotation (unreviewed entries).

Sub-pathway: (R)-pantoate from 3-methyl-2-oxobutanoate
Step 1 of 2: 3-methyl-2-oxobutanoate hydroxymethyltransferase (EC 2.1.2.11). Genes: panB (CGC53_08670, A0A250FBC0)
  (6R)-5,10-methylene-5,6,7,8-tetrahydrofolate + 3-methyl-2-oxobutanoate + H2O = 2-dehydropantoate + (6S)-5,6,7,8-tetrahydrofolate [RHEA:11824]

Sub-pathway: beta-alanine from L-aspartate
Step 1 of 1: aspartate 1-decarboxylase (EC 4.1.1.11). Genes: panD (CGC53_01470, A0A250F7I7)
  L-aspartate + H(+) = beta-alanine + CO2 [RHEA:19497]

Sub-pathway: (R)-pantothenate from (R)-pantoate and beta-alanine
Step 1 of 1: pantoate--beta-alanine ligase (AMP-forming) (EC 6.3.2.1). Genes: panC (CGC53_08930, A0A250FBE7)
  (R)-pantoate + beta-alanine + ATP = (R)-pantothenate + AMP + diphosphate + H(+) [RHEA:10912]

Pathway: (R)-pantothenate biosynthesis (cofactor biosynthesis) in Capnocytophaga leadbetteri.
